UDP-alpha-D-glucuronate biosynthesis in Streptosporangium canum

Class: Nucleotide-sugar biosynthesis. Proteins placed by automatic annotation (unreviewed entries).

Sub-pathway: UDP-alpha-D-glucuronate from UDP-alpha-D-glucose
Step 1 of 1: UDP-glucose 6-dehydrogenase (EC 1.1.1.22). Genes: SAMN05216275_101145 (A0A1I3FFS0), SAMN05216275_11428 (A0A1I3VBZ7), SAMN05216275_12484 (A0A1I3Z9V3)
  UDP-alpha-D-glucose + 2 NAD(+) + H2O = UDP-alpha-D-glucuronate + 2 NADH + 3 H(+) [RHEA:23596]
